Organism: Lotus japonicus
Source: MapMan bin assignment (PLAZA 5.0)

Component (1):
Lj4g0009154

Component (1):
Lj3g0011209

MapMan bin: RNA processing > RNA modification > adenosine deamination > TAD2-TAD3 tRNA adenosine deaminase complex
Identifier: 16.5.1.2
Parent bin: RNA processing > RNA modification > adenosine deamination
Child terms with annotated genes: RNA processing > RNA modification > adenosine deamination > TAD2-TAD3 tRNA adenosine deaminase complex > component TAD2 (1); RNA processing > RNA modification > adenosine deamination > TAD2-TAD3 tRNA adenosine deaminase complex > component TAD3 (1)
